# Biosynthesis of enediyne antibiotics - Microbacterium albipurpureum
KEGG pathway malp01059
Organism: Microbacterium albipurpureum (Prokaryotes > Bacteria > Actinomycetota > Microbacterium)
Projected from a reference pathway through KEGG orthologs, so not all of it need apply to this organism.
Class: Metabolism > Metabolism of terpenoids and polyketides

Genes
  QSU92_00265: epoxide hydrolase N-terminal domain-containing protein [K21159]
